A KEGG organism pathway
Organism: Leptothermofonsia sichuanensis (Prokaryotes > Bacteria > Cyanobacteriota > Leptothermofonsia)
Genes are placed on KEGG's reference pathway by orthology. The organism may not use every step.

## Reaction sequence 1
Step 1: L-Aspartate => 4-Phospho-L-aspartate. ATP + L-Aspartate <=> ADP + 4-Phospho-L-aspartate (R00480, EC 2.7.2.4). Catalysed by aspartate kinase: J5X98_01340.
Step 2: 4-Phospho-L-aspartate => L-Aspartate 4-semialdehyde. L-Aspartate 4-semialdehyde + Orthophosphate + NADP+ <=> 4-Phospho-L-aspartate + NADPH + H+ (R02291, EC 1.2.1.11). Catalysed by aspartate-semialdehyde dehydrogenase: J5X98_24605.
Step 3: L-Aspartate 4-semialdehyde <=> L-Homoserine. L-Homoserine + NAD+ <=> L-Aspartate 4-semialdehyde + NADH + H+ (R01773, EC 1.1.1.3). Catalysed by homoserine dehydrogenase: J5X98_12205. Alternatively: L-Homoserine + NADP+ <=> L-Aspartate 4-semialdehyde + NADPH + H+ (R01775, EC 1.1.1.3). Catalysed by homoserine dehydrogenase: J5X98_12205.
Step 4: L-Homoserine => O-Phospho-L-homoserine. ATP + L-Homoserine <=> ADP + O-Phospho-L-homoserine (R01771, EC 2.7.1.39). Catalysed by homoserine kinase: J5X98_06965.
Step 5: O-Phospho-L-homoserine => L-Threonine. O-Phospho-L-homoserine + H2O <=> L-Threonine + Orthophosphate (R01466, EC 4.2.3.1). Catalysed by threonine synthase: J5X98_16355, J5X98_18450.

## Reaction sequence 2
Step 1: Glycine + Lipoylprotein <=> [Protein]-S8-aminomethyldihydrolipoyllysine + CO2 (R03425, EC 1.4.4.2). Catalysed by glycine cleavage system P protein (glycine dehydrogenase): gcvP (J5X98_12590).
Step 2: [Protein]-S8-aminomethyldihydrolipoyllysine + Tetrahydrofolate <=> Dihydrolipoylprotein + 5,10-Methylenetetrahydrofolate + Ammonia (R04125, EC 2.1.2.10). Catalysed by glycine cleavage system T protein (aminomethyltransferase): gcvT (J5X98_12580).
Step 3: Dihydrolipoylprotein => Lipoylprotein. Dihydrolipoylprotein + NAD+ <=> Lipoylprotein + NADH + H+ (R03815, EC 1.8.1.4). Catalysed by dihydrolipoyl dehydrogenase: lpdA (J5X98_18380).
Step 4: From the substrate of step 2: Glycine + Tetrahydrofolate => Ammonia + 5,10-Methylenetetrahydrofolate. Glycine + Tetrahydrofolate + NAD+ <=> 5,10-Methylenetetrahydrofolate + Ammonia + CO2 + NADH + H+ (R01221, EC 1.4.1.27). Catalysed by glycine cleavage system P protein (glycine dehydrogenase): gcvP; dihydrolipoyl dehydrogenase: lpdA; glycine cleavage system T protein (aminomethyltransferase): gcvT; glycine cleavage system H protein: gcvH (J5X98_12585).

## Further reactions
  Glycine <=> L-Serine. 5,10-Methylenetetrahydrofolate + Glycine + H2O <=> Tetrahydrofolate + L-Serine (R00945, EC 2.1.2.1). Catalysed by glycine hydroxymethyltransferase: J5X98_23720.
  L-Serine => Pyruvate. L-Serine <=> Pyruvate + Ammonia (R00220, EC 4.3.1.19). Catalysed by threonine dehydratase: ilvA (J5X98_03045).
  3-Phospho-D-glycerate <=> 3-Phosphonooxypyruvate. 3-Phospho-D-glycerate + NAD+ <=> 3-Phosphonooxypyruvate + NADH + H+ (R01513, EC 1.1.1.95). Catalysed by D-3-phosphoglycerate dehydrogenase / 2-oxoglutarate reductase: J5X98_22740.
  Glycine <=> L-2-Amino-3-oxobutanoic acid. Acetyl-CoA + Glycine <=> CoA + L-2-Amino-3-oxobutanoic acid (R00371, EC 2.3.1.29). Catalysed by glycine C-acetyltransferase: J5X98_20005, kbl (J5X98_22220).
  Glycine <=> Glyoxylate. Glycine + 2-Oxoglutarate <=> Glyoxylate + L-Glutamate (R00372, EC 2.6.1.44). Catalysed by alanine-glyoxylate transaminase / serine-glyoxylate transaminase / serine-pyruvate transaminase: J5X98_15350.
  L-Threonine => 2-Oxobutanoate. L-Threonine <=> 2-Oxobutanoate + Ammonia (R00996, EC 4.3.1.19). Catalysed by threonine dehydratase: ilvA.
  L-Serine <=> Hydroxypyruvate. L-Serine + Pyruvate <=> Hydroxypyruvate + L-Alanine (R00585, EC 2.6.1.51). Catalysed by alanine-glyoxylate transaminase / serine-glyoxylate transaminase / serine-pyruvate transaminase: J5X98_15350.
  L-Serine <=> Glycine. L-Serine + Glyoxylate <=> Hydroxypyruvate + Glycine (R00588, EC 2.6.1.45). Catalysed by alanine-glyoxylate transaminase / serine-glyoxylate transaminase / serine-pyruvate transaminase: J5X98_15350.
  L-Serine <=> D-Serine (R00589, EC 5.1.1.10). Catalysed by amino-acid racemase: alr (J5X98_00680).
  L-Serine => L-Tryptophan. L-Serine + Indoleglycerol phosphate <=> L-Tryptophan + D-Glyceraldehyde 3-phosphate + H2O (R02722, EC 4.2.1.20). Catalysed by tryptophan synthase alpha chain: trpA (J5X98_12090); tryptophan synthase beta chain: trpB (J5X98_17010).
  D-Glycerate => 3-Phospho-D-glycerate. ATP + D-Glycerate <=> ADP + 3-Phospho-D-glycerate (R01514, EC 2.7.1.31). Catalysed by D-glycerate 3-kinase: J5X98_01055.
  2-Phospho-D-glycerate <=> 3-Phospho-D-glycerate (R01518, EC 5.4.2.12). Catalysed by 2,3-bisphosphoglycerate-independent phosphoglycerate mutase: J5X98_02055.

The pathway described above: Glycine, serine and threonine metabolism - Leptothermofonsia sichuanensis
KEGG pathway lsk00260
Class: Metabolism > Amino acid metabolism

## Modules complete in this genome
  Threonine biosynthesis, aspartate => homoserine => threonine (M00018)
  Glycine cleavage system (M00621)
